A KEGG organism pathway
Organism: Celerinatantimonas diazotrophica (Prokaryotes > Bacteria > other Gammaproteobacteria > Celerinatantimonas)
The steps and any description are KEGG's general ones. This genome's genes are matched to them by orthology.

[Reaction sequence 1]
1. L-Glutamate => N-Acetyl-L-glutamate. Acetyl-CoA + L-Glutamate <=> CoA + N-Acetyl-L-glutamate (R00259, EC 2.3.1.1). Catalysed by argininosuccinate lyase / amino-acid N-acetyltransferase: argH (CEDIAZO_03497); N-acetylglutamate synthase: ypeA_1 (CEDIAZO_01426).
2. N-Acetyl-L-glutamate => N-Acetyl-L-glutamate 5-phosphate. ATP + N-Acetyl-L-glutamate <=> ADP + N-Acetyl-L-glutamate 5-phosphate (R02649, EC 2.7.2.8). Catalysed by acetylglutamate kinase: argB (CEDIAZO_03500).
3. N-Acetyl-L-glutamate 5-phosphate => N-Acetyl-L-glutamate 5-semialdehyde. N-Acetyl-L-glutamate 5-semialdehyde + Orthophosphate + NADP+ <=> N-Acetyl-L-glutamate 5-phosphate + NADPH + H+ (R03443, EC 1.2.1.38). Catalysed by N-acetyl-gamma-glutamyl-phosphate reductase: argC (CEDIAZO_03501).
4. N-Acetyl-L-glutamate 5-semialdehyde => N-Acetylornithine. N-Acetylornithine + 2-Oxoglutarate <=> N-Acetyl-L-glutamate 5-semialdehyde + L-Glutamate (R02283, EC 2.6.1.11). Catalysed by acetylornithine/N-succinyldiaminopimelate aminotransferase: argD (CEDIAZO_03426).
5. N-Acetylornithine => L-Ornithine. N-Acetylornithine + H2O <=> Acetate + L-Ornithine (R00669, EC 3.5.1.16). Catalysed by acetylornithine deacetylase: argE (CEDIAZO_02409).

[Reaction sequence 2]
1. Carbamoyl phosphate + L-Ornithine => L-Citrulline. Carbamoyl phosphate + L-Ornithine <=> Orthophosphate + L-Citrulline (R01398, EC 2.1.3.3). Catalysed by ornithine carbamoyltransferase: argF (CEDIAZO_03499).
2. L-Citrulline + L-Aspartate => N-(L-Arginino)succinate. ATP + L-Citrulline + L-Aspartate <=> AMP + Diphosphate + N-(L-Arginino)succinate (R01954, EC 6.3.4.5). Catalysed by argininosuccinate synthase: argG (CEDIAZO_03498).
3. N-(L-Arginino)succinate => L-Arginine + Fumarate. N-(L-Arginino)succinate <=> Fumarate + L-Arginine (R01086, EC 4.3.2.1). Catalysed by argininosuccinate lyase / amino-acid N-acetyltransferase: argH.

[Reaction sequence 3 (genes listed for only part of it)]
1. Ammonia => L-Glutamine. ATP + L-Glutamate + Ammonia <=> ADP + Orthophosphate + L-Glutamine (R00253, EC 6.3.1.2). Catalysed by glutamine synthetase: puuA (CEDIAZO_03619), glnA (CEDIAZO_03659).
2. L-Glutamine => Carbamoyl phosphate. 2 ATP + L-Glutamine + HCO3- + H2O <=> 2 ADP + Orthophosphate + L-Glutamate + Carbamoyl phosphate (R00575, EC 6.3.5.5). Catalysed by carbamoyl-phosphate synthase large subunit: carB_2 (CEDIAZO_02692); carbamoyl-phosphate synthase small subunit: carA (CEDIAZO_02693).
3. Carbamoyl phosphate => L-Citrulline. Reaction R01398 (argF), as in step 1 of reaction sequence 2.
4. L-Citrulline => N-(L-Arginino)succinate. Reaction R01954 (argG), as in step 2 of reaction sequence 2.
5. N-(L-Arginino)succinate => L-Arginine. Reaction R01086 (argH), as in step 3 of reaction sequence 2.
6. L-Arginine => CO2 + Ammonia. Reaction R13308. No gene is listed for this step.

[Further reactions]
  N-Acetyl-L-citrulline => L-Citrulline. N-Acetyl-L-citrulline + H2O <=> Acetate + L-Citrulline (R09107, EC 3.5.1.16). Catalysed by acetylornithine deacetylase: argE.
  L-Glutamate <=> Ammonia. L-Glutamate + NAD+ + H2O <=> 2-Oxoglutarate + Ammonia + NADH + H+ (R00243, EC 1.4.1.2, 1.4.1.3). Catalysed by glutamate dehydrogenase (NAD(P)+): CEDIAZO_01983; glutamate dehydrogenase: gdhB (CEDIAZO_01854).
  L-Glutamate <=> Ammonia. L-Glutamate + NADP+ + H2O <=> 2-Oxoglutarate + Ammonia + NADPH + H+ (R00248, EC 1.4.1.3). Catalysed by glutamate dehydrogenase (NAD(P)+): CEDIAZO_01983.
  L-Glutamine => Ammonia. L-Glutamine + H2O <=> L-Glutamate + Ammonia (R00256, EC 6.3.5.5). Catalysed by carbamoyl-phosphate synthase large subunit: carB_2; carbamoyl-phosphate synthase small subunit: carA.
  Urea <=> Urea-1-carboxylate. ATP + Urea + HCO3- <=> ADP + Orthophosphate + Urea-1-carboxylate (R00774, EC 6.3.4.6). Catalysed by urea/guanidine carboxylase: ddl (CEDIAZO_01576).
  Urea-1-carboxylate => CO2. Urea-1-carboxylate + H2O <=> 2 CO2 + 2 Ammonia (R00005, EC 3.5.1.54). Catalysed by allophanate hydrolase: atzF (CEDIAZO_01575).
  2-Oxoglutarate => L-Glutamate. L-Alanine + 2-Oxoglutarate <=> Pyruvate + L-Glutamate (R00258, EC 2.6.1.2). Catalysed by alanine-synthesizing transaminase: alaA (CEDIAZO_01290).

This pathway is Arginine biosynthesis - Celerinatantimonas diazotrophica.
KEGG pathway cdiz00220
Class: Metabolism > Amino acid metabolism

[Modules complete in this genome]
  Ornithine biosynthesis, glutamate => ornithine (M00028)
  Arginine biosynthesis, ornithine => arginine (M00844)
